Organism: Solanum lycopersicum
Source: MapMan bin assignment (MapMan store resource 539)

Genes assigned to this bin (3):
- LOC101267698 (large ribosomal subunit protein uL29-like)
- LOC778319 (60S ribosomal protein L35-like)
- Solyc01g010960

MapMan bin: Protein biosynthesis > ribosome biogenesis > large ribosomal subunit (LSU) > LSU proteome > component uL29
Identifier: 17.1.2.1.31
Parent bin: Protein biosynthesis > ribosome biogenesis > large ribosomal subunit (LSU) > LSU proteome
